Cytoskeleton organisation > actin and tubulin folding > post-CCT Tubulin folding pathway > TFC tubulin folding cofactors > cofactor (TFC-D)
Chlamydomonas reinhardtii, MapMan bin assignment (PLAZA 5.0)

Identifier: 20.3.3.1.4
Parent bin: Cytoskeleton organisation > actin and tubulin folding > post-CCT Tubulin folding pathway > TFC tubulin folding cofactors

Genes assigned to this bin (1):
- CHLRE_12g490250v5 (uncharacterized protein)
